Nucleotide excision repair - Pseudomonas orientalis
KEGG pathway poi03420
Organism: Pseudomonas orientalis (Prokaryotes > Bacteria > other Gammaproteobacteria > Pseudomonas)
Projected from a reference pathway through KEGG orthologs, so not all of it need apply to this organism.
Only part of this genome's gene assignments is listed here.
Class: Genetic Information Processing > Replication and repair

## Genes
* BOP93_18975: DNA ligase (NAD(+)) LigA [K01972; EC 6.5.1.2]
* BOP93_24310: DNA ligase B [K01972; EC 6.5.1.2]
* BOP93_00390: DNA polymerase I [K02335; EC 2.7.7.7]
* BOP93_23210: excinuclease ABC subunit A [K03701]
* BOP93_07520: transcription-repair coupling factor [K03723; EC 5.6.2.4]
